Acetyl-CoA biosynthesis in Modicisalibacter ilicicola DSM 19980

Class: Metabolic intermediate biosynthesis. Proteins placed by automatic annotation (unreviewed entries).

Sub-pathway: acetyl-CoA from acetate
Step 1 of 2: acetate kinase (EC 2.7.2.1). Genes: ackA (SAMN02745148_00782, A0A1M4UWZ2), ackA (SAMN02745148_00783, A0A1M4UX49), ackA (SAMN02745148_03247, A0A1M5DK07), ackA (SAMN02745148_03618, A0A1M5ES89)
  acetate + ATP = acetyl phosphate + ADP [RHEA:11352]
